UDP-N-acetyl-alpha-D-glucosamine biosynthesis in Micromonospora echinofusca

Class: Nucleotide-sugar biosynthesis. Proteins placed by automatic annotation (unreviewed entries).

Sub-pathway: UDP-N-acetyl-alpha-D-glucosamine from N-acetyl-alpha-D-glucosamine 1-phosphate
Step 1 of 1: UDP-N-acetylglucosamine diphosphorylase (EC 2.7.7.23); glucosamine-1-phosphate N-acetyltransferase (EC 2.3.1.157). Genes: glmU (GA0070610_4840, A0A1C5GHC1)
  N-acetyl-alpha-D-glucosamine 1-phosphate + UTP + H(+) = UDP-N-acetyl-alpha-D-glucosamine + diphosphate [RHEA:13509]
  alpha-D-glucosamine 1-phosphate + acetyl-CoA = N-acetyl-alpha-D-glucosamine 1-phosphate + CoA + H(+) [RHEA:13725]
